A KEGG organism pathway
Organism: Pseudomonas hefeiensis (Prokaryotes > Bacteria > other Gammaproteobacteria > Pseudomonas)
Projected from a reference pathway through KEGG orthologs, so not all of it need apply to this organism.

[Reaction sequence 1 (genes listed for only part of it)]
1) GTP => Formamidopyrimidine nucleoside triphosphate. GTP + H2O <=> Formamidopyrimidine nucleoside triphosphate (R00428, EC 3.5.4.16). Catalysed by GTP cyclohydrolase IA: folE (PSH57_04615), folE (PSH57_07425); GTP cyclohydrolase IB: folE2 (PSH57_28840).
2) Formamidopyrimidine nucleoside triphosphate => 2,5-Diaminopyrimidine nucleoside triphosphate. Formamidopyrimidine nucleoside triphosphate + H2O <=> 2,5-Diaminopyrimidine nucleoside triphosphate + Formate (R05046, EC 3.5.4.16). Catalysed by GTP cyclohydrolase IA: folE; GTP cyclohydrolase IB: folE2.
3) 2,5-Diaminopyrimidine nucleoside triphosphate <=> 2,5-Diamino-6-(5'-triphosphoryl-3',4'-trihydroxy-2'-oxopentyl)-amino-4-oxopyrimidine (R05048, EC 3.5.4.16). Catalysed by GTP cyclohydrolase IA: folE; GTP cyclohydrolase IB: folE2.
4) 2,5-Diamino-6-(5'-triphosphoryl-3',4'-trihydroxy-2'-oxopentyl)-amino-4-oxopyrimidine => 7,8-Dihydroneopterin 3'-triphosphate. 7,8-Dihydroneopterin 3'-triphosphate + H2O <=> 2,5-Diamino-6-(5'-triphosphoryl-3',4'-trihydroxy-2'-oxopentyl)-amino-4-oxopyrimidine (R04639, EC 3.5.4.16). Catalysed by GTP cyclohydrolase IA: folE; GTP cyclohydrolase IB: folE2.
5) 7,8-Dihydroneopterin 3'-triphosphate => Dihydroneopterin phosphate. Reaction R04638. No gene is listed for this step.
6) Dihydroneopterin phosphate => 7,8-Dihydroneopterin. Reaction R04621. No gene is listed for this step.
* Alternative to steps 5-6: 7,8-Dihydroneopterin 3'-triphosphate => 7,8-Dihydroneopterin. 7,8-Dihydroneopterin 3'-triphosphate + 3 H2O <=> 7,8-Dihydroneopterin + 3 Orthophosphate (R04620, EC 3.1.3.1). Catalysed by alkaline phosphatase D: family.
7) 7,8-Dihydroneopterin => 6-(Hydroxymethyl)-7,8-dihydropterin. 7,8-Dihydroneopterin <=> Glycolaldehyde + 6-(Hydroxymethyl)-7,8-dihydropterin (R03504, EC 4.1.2.25). Catalysed by 7,8-dihydroneopterin aldolase/epimerase/oxygenase: folB (PSH57_26285).
8) 6-(Hydroxymethyl)-7,8-dihydropterin => 6-Hydroxymethyl-7,8-dihydropterin diphosphate. ATP + 6-(Hydroxymethyl)-7,8-dihydropterin <=> AMP + 6-Hydroxymethyl-7,8-dihydropterin diphosphate (R03503, EC 2.7.6.3). Catalysed by 2-amino-4-hydroxy-6-hydroxymethyldihydropteridine diphosphokinase: folK (PSH57_24405), folK (PSH57_26280).
9) From the product of step 7: 6-(Hydroxymethyl)-7,8-dihydropterin => Dihydropteroate. 6-(Hydroxymethyl)-7,8-dihydropterin + 4-Aminobenzoate <=> Dihydropteroate + H2O (R03066, EC 2.5.1.15). Catalysed by dihydropteroate synthase: folP (PSH57_04070).
10) From the product of step 8: 6-Hydroxymethyl-7,8-dihydropterin diphosphate => Dihydropteroate. 6-Hydroxymethyl-7,8-dihydropterin diphosphate + 4-Aminobenzoate <=> Diphosphate + Dihydropteroate (R03067, EC 2.5.1.15). Catalysed by dihydropteroate synthase: folP.
11) Dihydropteroate => Dihydrofolate. ATP + Dihydropteroate + L-Glutamate <=> ADP + Orthophosphate + Dihydrofolate (R02237, EC 6.3.2.12, 6.3.2.17). Catalysed by dihydrofolate synthase / folylpolyglutamate synthase: folC (PSH57_19340).
12) Dihydrofolate <=> Tetrahydrofolate. Tetrahydrofolate + NAD+ <=> Dihydrofolate + NADH + H+ (R00936, EC 1.5.1.3). Catalysed by dihydrofolate reductase: PSH57_27295; dihydromonapterin reductase / dihydrofolate reductase: folM (PSH57_04620). Alternatively: Tetrahydrofolate + NADP+ <=> Dihydrofolate + NADPH + H+ (R00939, EC 1.5.1.3). Catalysed by dihydrofolate reductase: PSH57_27295; dihydromonapterin reductase / dihydrofolate reductase: folM.

[Reaction sequence 2]
1) GTP => Formamidopyrimidine nucleoside triphosphate. Reaction R00428 (folE, folE2), as in step 1 of reaction sequence 1.
2) Formamidopyrimidine nucleoside triphosphate => 2,5-Diaminopyrimidine nucleoside triphosphate. Reaction R05046 (folE, folE2), as in step 2 of reaction sequence 1.
3) 2,5-Diaminopyrimidine nucleoside triphosphate => 2,5-Diamino-6-(5'-triphosphoryl-3',4'-trihydroxy-2'-oxopentyl)-amino-4-oxopyrimidine. Reaction R05048 (folE, folE2), as in step 3 of reaction sequence 1.
4) 2,5-Diamino-6-(5'-triphosphoryl-3',4'-trihydroxy-2'-oxopentyl)-amino-4-oxopyrimidine => 7,8-Dihydroneopterin 3'-triphosphate. Reaction R04639 (folE, folE2), as in step 4 of reaction sequence 1.
5) 7,8-Dihydroneopterin 3'-triphosphate => 6-Carboxy-5,6,7,8-tetrahydropterin. 7,8-Dihydroneopterin 3'-triphosphate + H2O <=> 6-Carboxy-5,6,7,8-tetrahydropterin + Acetaldehyde + Triphosphate (R09959, EC 4.1.2.50). Catalysed by 6-pyruvoyltetrahydropterin/6-carboxytetrahydropterin synthase: queD (PSH57_08845).
6) 6-Carboxy-5,6,7,8-tetrahydropterin => 7-Carboxy-7-carbaguanine. 6-Carboxy-5,6,7,8-tetrahydropterin <=> 7-Carboxy-7-carbaguanine + Ammonia (R10002, EC 4.3.99.3). Catalysed by 7-carboxy-7-deazaguanine synthase: queE (PSH57_05985).
7) 7-Carboxy-7-carbaguanine => 7-Cyano-7-carbaguanine. 2 ATP + Ammonia + 7-Carboxy-7-carbaguanine <=> 2 AMP + 2 Diphosphate + 7-Cyano-7-carbaguanine (R09978, EC 6.3.4.20). Catalysed by 7-cyano-7-deazaguanine synthase: queC (PSH57_05990).
8) 7-Cyano-7-carbaguanine => 7-Aminomethyl-7-carbaguanine. 7-Aminomethyl-7-carbaguanine + 2 NADP+ <=> 7-Cyano-7-carbaguanine + 2 NADPH + 2 H+ (R07605, EC 1.7.1.13). Catalysed by 7-cyano-7-deazaguanine reductase: queF (PSH57_09180).

[Reaction sequence 3]
1) GTP => (8S)-3',8-Cyclo-7,8-dihydroguanosine 5'-triphosphate. GTP + S-Adenosyl-L-methionine + Reduced acceptor <=> (8S)-3',8-Cyclo-7,8-dihydroguanosine 5'-triphosphate + 5'-Deoxyadenosine + L-Methionine + Acceptor (R09394, EC 4.1.99.22). Catalysed by GTP 3',8-cyclase: PSH57_08105, moaA (PSH57_13750).
2) (8S)-3',8-Cyclo-7,8-dihydroguanosine 5'-triphosphate => Precursor Z. (8S)-3',8-Cyclo-7,8-dihydroguanosine 5'-triphosphate + H2O <=> Precursor Z + Diphosphate (R11372, EC 4.6.1.17). Catalysed by cyclic pyranopterin monophosphate synthase: moaC (PSH57_05250).
3) Precursor Z => Molybdopterin. Precursor Z + 2 Thiocarboxy-[sulfur-carrier protein] <=> Molybdopterin + 2 Sulfur-carrier protein (R09395, EC 2.8.1.12). Catalysed by molybdopterin synthase catalytic subunit: moaE (PSH57_05260).
4) Molybdopterin => Adenylated molybdopterin. ATP + Molybdopterin <=> Diphosphate + Adenylated molybdopterin (R09726, EC 2.7.7.75). Catalysed by molybdopterin adenylyltransferase: moaB (PSH57_13630), moaB (PSH57_19945).
5) Adenylated molybdopterin => Molybdoenzyme molybdenum cofactor. Adenylated molybdopterin + Molybdate <=> Molybdoenzyme molybdenum cofactor + AMP + H2O (R09735, EC 2.10.1.1). Catalysed by molybdopterin molybdotransferase: PSH57_13635, PSH57_19940.

[Further reactions]
* GTP => 2,5-Diamino-6-(5-phospho-D-ribosylamino)pyrimidin-4(3H)-one. GTP + 4 H2O <=> Formate + 2,5-Diamino-6-(5-phospho-D-ribosylamino)pyrimidin-4(3H)-one + 2 Orthophosphate (R00425, EC 3.5.4.25). Catalysed by GTP cyclohydrolase II: ribA (PSH57_25570); 3,4-dihydroxy 2-butanone 4-phosphate synthase / GTP cyclohydrolase II: ribBA (PSH57_17045), ribBA (PSH57_25600).
* 7,8-Dihydroneopterin 3'-triphosphate => 6-Pyruvoyltetrahydropterin. 7,8-Dihydroneopterin 3'-triphosphate <=> 6-Pyruvoyltetrahydropterin + Triphosphate (R04286, EC 4.2.3.12). Catalysed by 6-pyruvoyltetrahydropterin/6-carboxytetrahydropterin synthase: queD.
* 7,8-Dihydroneopterin 3'-triphosphate <=> 7,8-Dihydromonapterin 3'-triphosphate (R11082, EC 5.1.99.7). Catalysed by D-erythro-7,8-dihydroneopterin triphosphate epimerase: folX (PSH57_04610).
* 7,8-Dihydroneopterin => 7,8-Dihydroxanthopterin. 7,8-Dihydroneopterin + Oxygen <=> 7,8-Dihydroxanthopterin + Formate + Glycolaldehyde (R11037, EC 1.13.11.81). Catalysed by 7,8-dihydroneopterin aldolase/epimerase/oxygenase: folB.
* 7,8-Dihydroneopterin <=> 7,8-Dihydromonapterin (R11073, EC 5.1.99.8). Catalysed by 7,8-dihydroneopterin aldolase/epimerase/oxygenase: folB.
* 7,8-Dihydromonapterin => 5,6,7,8-Tetrahydromonapterin. 5,6,7,8-Tetrahydromonapterin + NADP+ <=> 7,8-Dihydromonapterin + NADPH + H+ (R11019, EC 1.5.1.50). Catalysed by dihydromonapterin reductase / dihydrofolate reductase: folM.
* Dihydrofolate <=> Folate. Dihydrofolate + NAD+ <=> Folate + NADH + H+ (R02235, EC 1.5.1.3). Catalysed by dihydrofolate reductase: PSH57_27295.
* Folate => Tetrahydrofolate. Tetrahydrofolate + 2 NAD+ <=> Folate + 2 NADH + 2 H+ (R00937, EC 1.5.1.3). Catalysed by dihydrofolate reductase: PSH57_27295.
* Tetrahydrofolate <=> THF-L-glutamate. ATP + Tetrahydrofolate + L-Glutamate <=> ADP + Orthophosphate + THF-L-glutamate (R00942, EC 6.3.2.17). Catalysed by dihydrofolate synthase / folylpolyglutamate synthase: folC.
* Folate => Tetrahydrofolate. Tetrahydrofolate + 2 NADP+ <=> Folate + 2 NADPH + 2 H+ (R00940, EC 1.5.1.3). Catalysed by dihydrofolate reductase: PSH57_27295.
* Dihydrofolate <=> Folate. Dihydrofolate + NADP+ <=> Folate + NADPH + H+ (R02236, EC 1.5.1.3). Catalysed by dihydrofolate reductase: PSH57_27295.
* Tetrahydrobiopterin => 4a-Hydroxytetrahydrobiopterin. L-Phenylalanine + Tetrahydrobiopterin + Oxygen <=> L-Tyrosine + 4a-Hydroxytetrahydrobiopterin (R07211, EC 1.14.16.1). Catalysed by phenylalanine-4-hydroxylase: phhA (PSH57_21035).
* 4a-Hydroxytetrahydrobiopterin => Dihydrobiopterin. 4a-Hydroxytetrahydrobiopterin <=> Dihydrobiopterin + H2O (R04734, EC 4.2.1.96). Catalysed by 4a-hydroxytetrahydrobiopterin dehydratase: PSH57_21040.
* 7,8-Dihydrobiopterin => Tetrahydrobiopterin. Tetrahydrobiopterin + NADP+ <=> 7,8-Dihydrobiopterin + NADPH + H+ (R11765, EC 1.5.1.3). Catalysed by dihydrofolate reductase: PSH57_27295.
* Molybdoenzyme molybdenum cofactor => Guanylyl molybdenum cofactor. Molybdoenzyme molybdenum cofactor + GTP <=> Guanylyl molybdenum cofactor + Diphosphate (R11581, EC 2.7.7.77). Catalysed by molybdenum cofactor guanylyltransferase: mobA (PSH57_19950).
* Molybdoenzyme molybdenum cofactor => Cytidylyl molybdenum cofactor. Molybdoenzyme molybdenum cofactor + CTP <=> Cytidylyl molybdenum cofactor + Diphosphate (R11582, EC 2.7.7.76). Catalysed by molybdenum cofactor cytidylyltransferase: PSH57_08005.
* Chorismate => 4-Amino-4-deoxychorismate. Chorismate + L-Glutamine <=> 4-Amino-4-deoxychorismate + L-Glutamate (R01716, EC 2.6.1.85). Catalysed by para-aminobenzoate synthetase component I: pabB (PSH57_08455).
* 4-Amino-4-deoxychorismate => 4-Aminobenzoate. 4-Amino-4-deoxychorismate <=> 4-Aminobenzoate + Pyruvate (R05553, EC 4.1.3.38). Catalysed by 4-amino-4-deoxychorismate lyase: pabC (PSH57_08070).
* THF-polyglutamate <=> THF-polyglutamate. ATP + THF-polyglutamate(n) + L-Glutamate <=> ADP + Orthophosphate + THF-polyglutamate(n+1) (R04241, EC 6.3.2.17). Catalysed by dihydrofolate synthase / folylpolyglutamate synthase: folC.

[Other genes on the map]
* PSH57_02520: alkaline phosphatase
* [EC:3.1.3.1]
* PSH57_04195: alkaline phosphatase

Name of this pathway: Folate biosynthesis - Pseudomonas hefeiensis
KEGG pathway phef00790
Class: Metabolism > Metabolism of cofactors and vitamins

[Modules complete in this genome]
* Tetrahydrofolate biosynthesis, GTP => THF (M00126)
* Molybdenum cofactor biosynthesis, GTP => molybdenum cofactor (M00880)
* PreQ1 biosynthesis, GTP => 7-Aminomethyl-7-deazaguanine (M00988)
